Myo-inositol degradation into D-glucuronate in Fusarium circinatum

Class: Polyol metabolism. Proteins placed by automatic annotation (unreviewed entries).

Sub-pathway: D-glucuronate from myo-inositol
Step 1 of 1: inositol oxygenase (EC 1.13.99.1). Genes: FCIRC_13503 (A0A8H5WE93)
  myo-inositol + O2 = D-glucuronate + H2O + H(+) [RHEA:23696]
